Glycine and Serine Metabolism in Agromyces cerinus subsp cerinus DSM 8595
Subsystem of EMBL GEMs Agromyces cerinus subsp cerinus DSM 8595, a genome-scale metabolic model of Agromyces cerinus subsp cerinus DSM 8595. It holds 12 reactions and 12 genes.
The model file names no subsystems; reactions are grouped by the subsystem or pathway that their identifiers have in BiGG, VMH, KEGG or MetaCyc, so a group may be only a fragment of its pathway.

- Nicotinamide adenine dinucleotide phosphate + D-Serine <=> 2-Aminomalonate semialdehyde + H+ + Nicotinamide adenine dinucleotide phosphate - reduced in the cytosol. D-serine dehydrogenase, encoded by WP_074261626.1.
- Nicotinamide adenine dinucleotide phosphate + L-Serine <=> 2-Aminomalonate semialdehyde + H+ + Nicotinamide adenine dinucleotide phosphate - reduced in the cytosol. L-serine dehydrogenase (EC 1.1.1.276), encoded by WP_074261626.1.
- ATP + (R)-Glycerate => D-Glycerate 2-phosphate + ADP + H+ in the cytosol. Glycerate kinase (EC 2.7.1.31), encoded by WP_074261719.1.
- 3-Phospho-D-glycerate + Nicotinamide adenine dinucleotide => 3-Phosphohydroxypyruvate + H+ + Nicotinamide adenine dinucleotide - reduced in the cytosol. Phosphoglycerate dehydrogenase (EC 1.1.1.95), encoded by WP_074259417.1 or WP_074260705.1.
- 3-Phosphohydroxypyruvate + L-Glutamate => 2-Oxoglutarate + O-Phospho-L-serine in the cytosol. Phosphoserine transaminase (EC 2.6.1.52), encoded by WP_074261709.1.
- H2O + O-Phospho-L-serine => Phosphate + L-Serine in the cytosol. Phosphoserine phosphatase (L-serine) (EC 3.1.3.3), encoded by WP_074259050.1.
- L-Serine + 5,6,7,8-Tetrahydrofolate <=> Glycine + H2O + 5,10-Methylenetetrahydrofolate in the cytosol. Glycine hydroxymethyltransferase, reversible (EC 2.1.2.1), encoded by WP_074260202.1.
- Acetyl-CoA + Glycine <=> L-2-Amino-3-oxobutanoate + Coenzyme A in the cytosol. Glycine C-acetyltransferase (EC 2.3.1.37), encoded by WP_074260584.1.
- L-Serine => Ammonium + Pyruvate in the cytosol. L-serine deaminase (EC 4.3.1.19), encoded by WP_074261502.1 or WP_074261569.1.
- H2O + O2 + Sarcosine => Formaldehyde + Glycine + Hydrogen peroxide in the cytosol. Sarcosine oxidase (EC 1.5.3.1), encoded by WP_074261642.1.
- D-Serine => Ammonium + Pyruvate in the cytosol. D-serine deaminase (EC 4.3.1.18), encoded by WP_074261569.1.
- Nicotinamide adenine dinucleotide + L-Threonine => L-2-Amino-3-oxobutanoate + H+ + Nicotinamide adenine dinucleotide - reduced in the cytosol. L-threonine dehydrogenase (EC 1.1.1.103), encoded by WP_074260583.1.

Genes: WP_074261626.1, WP_074260202.1, WP_074260584.1, WP_074261719.1, WP_074259417.1, WP_074260705.1, WP_074261709.1, WP_074259050.1, WP_074261642.1, WP_074261569.1, WP_074261502.1, WP_074260583.1